Organism: Paenirhizobium selenitireducens ATCC BAA-1503. Proteins placed by automatic annotation (unreviewed entries).

Member: glycerol-3-phosphate dehydrogenase [NAD(P)(+)] (EC 1.1.1.94); glycerol-3-phosphate dehydrogenase (NAD(+)) (EC 1.1.1.8). Genes: gpsA (RHIZ70_3530, A0A376AJ29)
  sn-glycerol 3-phosphate + NAD(+) = dihydroxyacetone phosphate + NADH + H(+) [RHEA:11092]
  sn-glycerol 3-phosphate + NADP(+) = dihydroxyacetone phosphate + NADPH + H(+) [RHEA:11096]

Pathway: glycerophospholipid metabolism (membrane lipid metabolism) in Paenirhizobium selenitireducens ATCC BAA-1503.
